One subsystem of EMBL GEMs Phormidium tenue NIES 30, a genome-scale metabolic model of Phormidium tenue NIES 30: 5 reactions and 8 genes.
The model file names no subsystems; reactions are grouped by the subsystem or pathway that their identifiers have in BiGG, VMH, KEGG or MetaCyc, so a group may be only a fragment of its pathway.

- Menaquinone 8 [cytosol] + Succinate [cytosol] + 2 H+ [periplasm] → Fumarate [cytosol] + 2 H+ [cytosol] + Menaquinol 8 [cytosol]. Fumarate reductase / succinate dehydrogenase (irreversible) (periplasmic, membrane potential dissipating), encoded by WP_073609874.1 and WP_073610443.1 and WP_084173381.1.
- Flavin adenine dinucleotide oxidized + Glycerol 3-phosphate → Dihydroxyacetone phosphate + Flavin adenine dinucleotide reduced in the cytosol. Glycerol-3-phosphate dehydrogenase (FAD) (EC 1.1.99.5), encoded by WP_073607160.1.
- Butanoyl-CoA ⇌ Isobutyryl-CoA in the cytosol. Isobutyryl-CoA mutase (EC 5.4.99.13), no gene assigned.
- Myo-Inositol + Nicotinamide adenine dinucleotide → H+ + Nicotinamide adenine dinucleotide - reduced + 2-Inosose in the cytosol. Inositol 2-dehydrogenase (EC 1.1.1.18), encoded by WP_073607301.1 or WP_073610358.1.
- CO2 + H2O + D-Ribulose 1,5-bisphosphate → 2 3-Phospho-D-glycerate + 2 H+ in the cytosol. Ribulose-bisphosphate carboxylase (EC 4.1.1.39), encoded by WP_026072509.1 and WP_073607463.1.

Genes: WP_073609874.1, WP_073610443.1, WP_084173381.1, WP_073607160.1, WP_073607301.1, WP_073610358.1, WP_026072509.1, WP_073607463.1

Subsystem: Central Metabolism